Homologous recombination - Vibrio cholerae O1 O395
KEGG pathway vco03440
Organism: Vibrio cholerae O1 O395 (Prokaryotes > Bacteria > other Gammaproteobacteria > Vibrio)
Projected from a reference pathway through KEGG orthologs, so not all of it need apply to this organism.
Class: Genetic Information Processing > Replication and repair

Genes
* recJ (VC0395_A1993): single-stranded-DNA-specific exonuclease RecJ [K07462; EC 3.1.-.-]
* ssb (VC0395_A2815): single-strand binding protein [K03111]
* recF (VC0395_A2505): recF protein [K03629]
* recO (VC0395_A2037): DNA repair protein RecO [K03584]
* recR (VC0395_A0574): recombination protein RecR [K06187]
* recA (VC0395_A0070): recA protein [K03553]
* polI (VC0395_A2409): DNA polymerase I [K02335; EC 2.7.7.7]
* ruvA (VC0395_A1437): Holliday junction DNA helicase RuvA [K03550]
* ruvB (VC0395_A1436): Holliday junction DNA helicase RuvB [K03551; EC 5.6.2.4]
* ruvC (VC0395_A1438): crossover junction endodeoxyribonuclease RuvC [K01159; EC 3.1.21.10]
* recG (VC0395_A2283): ATP-dependent DNA helicase RecG [K03655; EC 5.6.2.4]
* recB (VC0395_A1904): exodeoxyribonuclease V, 135 kDa subunit [K03582; EC 3.1.11.5]
* recC (VC0395_A1905): exodeoxyribonuclease V, 125 kDa subunit [K03583; EC 3.1.11.5]
* recD (VC0395_A1903): exodeoxyribonuclease V, 67 kDa subunit [K03581; EC 3.1.11.5]
* dnaE (VC0395_A1836): DNA polymerase III, alpha subunit [K02337; EC 2.7.7.7]
* dnaN (VC0395_A2506): DNA polymerase III, beta chain [K02338; EC 2.7.7.7]
* dnaZX (VC0395_A0572): DNA polymerase III, subunits gamma and tau [K02343; EC 2.7.7.7]
* holA (VC0395_A0476): DNA polymerase III, delta subunit [K02340; EC 2.7.7.7]
* holB (VC0395_A1601): DNA polymerase III, delta prime subunit [K02341; EC 2.7.7.7]
* VC0395_A0909: putative DNA polymerase III, epsilon subunit [K02342; EC 2.7.7.7]
* VC0395_A2692: putative DNA polymerase III, epsilon subunit [K02342; EC 2.7.7.7]
* dnaQ (VC0395_A1825): DNA polymerase III, epsilon subunit [K02342; EC 2.7.7.7]
* holC (VC0395_A2084): DNA polymerase III, chi subunit [K02339; EC 2.7.7.7]
* holD (VC0395_A0187): DNA polymerase III, psi subunit [K02344; EC 2.7.7.7]
* priA (VC0395_A2251): primosomal protein N` [K04066; EC 5.6.2.4]
* priB (VC0395_A2778): primosomal replication protein N [K02686]
* priC (VC0395_A1448): primosomal replication protein N`` [K04067]
